A KEGG organism pathway
Organism: Helicobacter suis (Prokaryotes > Bacteria > Campylobacterota > Helicobacter)
The steps and any description are KEGG's general ones. This genome's genes are matched to them by orthology.

## Reactions
L-Aspartate => 4-Phospho-L-aspartate. ATP + L-Aspartate <=> ADP + 4-Phospho-L-aspartate (R00480, EC 2.7.2.4). Catalysed by aspartate kinase: lysC (NHP194022_06290).
Pyruvate + L-Aspartate 4-semialdehyde => (2S,4S)-4-Hydroxy-2,3,4,5-tetrahydrodipicolinate. L-Aspartate 4-semialdehyde + Pyruvate <=> (2S,4S)-4-Hydroxy-2,3,4,5-tetrahydrodipicolinate + H2O (R10147, EC 4.3.3.7). Catalysed by 4-hydroxy-tetrahydrodipicolinate synthase: dapA (NHP194022_15120).
(2S,4S)-4-Hydroxy-2,3,4,5-tetrahydrodipicolinate => 2,3,4,5-Tetrahydrodipicolinate. 2,3,4,5-Tetrahydrodipicolinate + NAD+ + H2O <=> (2S,4S)-4-Hydroxy-2,3,4,5-tetrahydrodipicolinate + NADH + H+ (R04198, EC 1.17.1.8). Catalysed by 4-hydroxy-tetrahydrodipicolinate reductase: dapB (NHP194022_01600).
(2S,4S)-4-Hydroxy-2,3,4,5-tetrahydrodipicolinate => 2,3,4,5-Tetrahydrodipicolinate. 2,3,4,5-Tetrahydrodipicolinate + NADP+ + H2O <=> (2S,4S)-4-Hydroxy-2,3,4,5-tetrahydrodipicolinate + NADPH + H+ (R04199, EC 1.17.1.8). Catalysed by 4-hydroxy-tetrahydrodipicolinate reductase: dapB.

## Other genes on the map
asd (NHP194022_04390): Aspartate-semialdehyde dehydrogenase Asd [K00133; EC 1.2.1.11]

This pathway is Monobactam biosynthesis - Helicobacter suis.
KEGG pathway hsh00261
Class: Metabolism > Biosynthesis of other secondary metabolites

Monobactams are beta-lactam antibiotics containing a monocyclic beta-lactam nucleus, which is structurally different from penicillin and cephalosporin core structures with another fused ring. This diagram shows biosynthesis of nocardicin A, a naturally occurring monobactam, via the pentapeptide formed by condensation of L-4-hydroxyphenylglycine (L-pHPG), L-arginine and L-serine. Other naturally occurring monobactams are also shown but the biosynthetic pathway is not yet fully characterized. Sulfazecin and other 3-aminomonobactamic acid derivatives are derived from serine or threonine, and tabtoxinine-beta-lactam is a phytotoxin. Aztreonam, a synthetic monobactam originally isolated as SQ 26,180 from Chromobacterium violaceum, is the first clinically used monobactam.
